Pyridoxal 5'-phosphate salvage pathway

Organism: Arabidopsis halleri
Source: Plant Reactome R-AHA-1119534; GO: pyridoxal 5'-phosphate salvage (GO:0009443)

Inferred computationally, by protein orthology, from the curated rice pathway; names of forms and residue numbers follow that pathway's proteins.

Part of: Cofactor biosyntheses

Steps, following the curated links (steps without a link are placed after those that make their inputs):

(1) ATP+pyridoxamine->ADP+pyridoxamine 5'-phosphate
ATP + PXA -> PXAP + ADP
Compartment: cytosol
Catalyst: g20626, pyridoxal kinase activity (EC 2.7.1.35)
Where:
  PXA = pyridoxamine
  PXAP = pyridoxamine 5'-phosphate
Next: step 2

(2) Pyridoxamine-phosphate oxidase
PXAP + H2O + O2 -> H2O2 + NH3 + PXLP
Compartment: cytosol
Catalyst: pyridoxal 5'-phosphate synthase, pyridoxamine phosphate oxidase activity (EC 1.4.3.5)
Where:
  PXLP = pyridoxal 5'-phosphate(2-)
  pyridoxal 5'-phosphate synthase = any of g09667, Homologues of pyridoxamine 5'-phosphate oxidase family protein (LOC_OS02G05500.1), g31952
  Homologues of pyridoxamine 5'-phosphate oxidase family protein (LOC_OS02G05500.1) = any of g21935, g11209

(3) pyridoxal 5'-phosphate synthase
PDXP + O2 -> H2O2 + PXLP
Compartment: cytosol
Catalyst: pyridoxal 5'-phosphate synthase, pyridoxamine phosphate oxidase activity (EC 1.4.3.5)
Where:
  PDXP = pyridoxine 5'-phosphate

(4) Pyridoxal kinase
ATP + PXL -> ADP + PXLP
Compartment: cytosol
Catalyst: g20626, pyridoxal kinase activity (EC 2.7.1.35)
Where:
  PXL = pyridoxal

Genes (5): g09667, g11209, g20626, g21935, g31952